# beta-Lactam resistance - Remersonia thermophila
KEGG pathway rthe01501
Organism: Remersonia thermophila (Eukaryotes > Fungi > Ascomycetes > Sordariomycetes)
Projected from a reference pathway through KEGG orthologs, so not all of it need apply to this organism.
Class: Human Diseases > Drug resistance: antimicrobial

The beta-lactam antibiotics are the most widely used group of antibiotics, which exert their effect by interfering with the structural crosslinking of peptidoglycans in bacterial cell walls. Over the past decades, a rapid increase in the number of beta-lactam-resistant clinical isolates is observed. Bacterial resistance to beta-lactam antibiotics can be achieved by any of the following strategies: producing inactivating enzymes called beta-lactamases, altering the beta-lactam targets of penicillin-binding proteins (PBPs), reducing transport of beta-lactams into the periplasmic space via changes in porins, and using the mechanisms for exclusion of beta-lactams by way of efflux pumps. Resistance may result from intrinsic properties of organisms, through gene mutations, and through plasmid- and transposon-specified genes.

Genes:
* VTJ83DRAFT_5497 (98126747): beta-N-acetylhexosaminidase [K01207; EC 3.2.1.52]
